Ligand: FAM3C
Organism: Gallus gallus

Receptors in cell-cell communication lists:
- LIFR: listed by ConnectomeDB2025; inferred from the human pair; PMID 30692635